Organism: Gossypium hirsutum
Source: MapMan bin assignment (PLAZA 5.0)

Genes assigned to this bin (2):
- Gohir.D01G150500
- Gohir.A01G159600

MapMan bin: Chromatin organisation > organelle machinery > plastid nucleoid-associated activities > regulatory protein (TCP34)
Identifier: 12.6.2.2
Parent bin: Chromatin organisation > organelle machinery > plastid nucleoid-associated activities
